Organism: Cognatundibacterium oligocarboniphilum. Proteins placed by automatic annotation (unreviewed entries).

Member: ribonucleoside-diphosphate reductase (EC 1.17.4.1). Genes: HV832_06835 (A0A850QJI4), HV832_06840 (A0A850QMD8)
  a 2'-deoxyribonucleoside 5'-diphosphate + [thioredoxin]-disulfide + H2O = a ribonucleoside 5'-diphosphate + [thioredoxin]-dithiol [RHEA:23252]

Pathway: DNA replication (genetic information processing) in Cognatundibacterium oligocarboniphilum.
